Pathway: Methane metabolism - Candidatus Nanopusillus acidilobi
KEGG pathway naa00680
Organism: Candidatus Nanopusillus acidilobi (Prokaryotes > Archaea > Nanobdellota > Nanopusillus)
The steps and any description are KEGG's general ones. This genome's genes are matched to them by orthology.
Only part of this genome's gene assignments is listed here.
Class: Metabolism > Energy metabolism

## Reactions
  2-Phospho-D-glycerate <=> Phosphoenolpyruvate. 2-Phospho-D-glycerate <=> Phosphoenolpyruvate + H2O (R00658, EC 4.2.1.11). Catalysed by enolase 1/2/3: Nps_01850.
  Glycerone phosphate <=> D-Fructose 1,6-bisphosphate. D-Fructose 1,6-bisphosphate <=> Glycerone phosphate + D-Glyceraldehyde 3-phosphate (R01068, EC 4.1.2.13). Catalysed by fructose 1,6-bisphosphate aldolase/phosphatase: Nps_00275.
  D-Fructose 1,6-bisphosphate => D-Fructose 6-phosphate. D-Fructose 1,6-bisphosphate + H2O <=> D-Fructose 6-phosphate + Orthophosphate (R00762, EC 3.1.3.11). Catalysed by fructose 1,6-bisphosphate aldolase/phosphatase: Nps_00275.
  2-Phospho-D-glycerate <=> 3-Phospho-D-glycerate (R01518, EC 5.4.2.11, 5.4.2.12). Catalysed by 2,3-bisphosphoglycerate-dependent phosphoglycerate mutase: Nps_01605; 2,3-bisphosphoglycerate-independent phosphoglycerate mutase: Nps_03375.
  Pyruvate => Phosphoenolpyruvate. ATP + Pyruvate + H2O <=> AMP + Phosphoenolpyruvate + Orthophosphate (R00199, EC 2.7.9.2). Catalysed by pyruvate, water dikinase: Nps_02680.
